Bacterial chemotaxis - Mobiluncus curtisii
KEGG pathway mcu02030
Organism: Mobiluncus curtisii (Prokaryotes > Bacteria > Actinomycetota > Mobiluncus)
Derived from the reference map by orthology, which does not show that the pathway is active here.
Class: Cellular Processes > Cell motility

[Interactions and regulation (reference wiring, genes placed by orthology)]
- HMPREF0573_10887 [cheA] activates HMPREF0573_10891 [cheY]/HMPREF0573_10893 [cheY] and HMPREF0573_10889 [cheB] by phosphorylation.
- HMPREF0573_10889 [cheB] activates and inhibits HMPREF0573_11489 [mcp] group (HMPREF0573_11489 [mcp], HMPREF0573_11493 [mcp], HMPREF0573_11628 [mcp], HMPREF0573_11629 [mcp], HMPREF0573_11814 [mcp], HMPREF0573_11815 [mcp], HMPREF0573_11027 [mcp], HMPREF0573_11186 [mcp], HMPREF0573_11187 [mcp], HMPREF0573_11488 [mcp], HMPREF0573_11492 [mcp]) by demethylation.
- HMPREF0573_11489 [mcp] group activates the complex of HMPREF0573_10888 [cheW] + HMPREF0573_10887 [cheA].
- HMPREF0573_10891 [cheY]/HMPREF0573_10893 [cheY] acts indirectly on the complex of fliN + fliM + fliG.
- The complex of fliN + fliM + fliG acts indirectly on the complex of HMPREF0573_10874 [motA] + HMPREF0573_10875 [motB].
- cheR activates and inhibits HMPREF0573_11489 [mcp] group by methylation.
- fliN inhibits HMPREF0573_10891 [cheY]/HMPREF0573_10893 [cheY] by dephosphorylation.
- D-Ribose activates HMPREF0573_10530 [rbsB].

[Genes]
- HMPREF0573_11489: methyl-accepting chemotaxis protein signaling domain protein [K03406]
- HMPREF0573_11493: methyl-accepting chemotaxis protein signaling domain protein [K03406]
- HMPREF0573_11628: methyl-accepting chemotaxis protein signaling domain protein [K03406]
- HMPREF0573_11629: methyl-accepting chemotaxis protein signaling domain protein [K03406]
- HMPREF0573_11814: HAMP domain protein [K03406]
- HMPREF0573_11815: HAMP domain protein [K03406]
- HMPREF0573_11027: methyl-accepting chemotaxis protein signaling domain protein [K03406]
- HMPREF0573_11186: methyl-accepting chemotaxis protein signaling domain protein [K03406]
- HMPREF0573_11187: methyl-accepting chemotaxis protein signaling domain protein [K03406]
- HMPREF0573_11488: methyl-accepting chemotaxis protein signaling domain protein [K03406]
- HMPREF0573_11492: methyl-accepting chemotaxis protein signaling domain protein [K03406]
- HMPREF0573_10530: sugar-binding domain protein [K10439]
- HMPREF0573_10887: CheW-like protein [K03407; EC 2.7.13.3]
- HMPREF0573_10888: CheW-like protein [K03408]
- HMPREF0573_10891: response regulator receiver domain protein [K03413]
- HMPREF0573_10893: response regulator receiver domain protein [K03413]
- HMPREF0573_10889: response regulator receiver domain protein [K03412; EC 3.1.1.61, 3.5.1.44]
- cheR (HMPREF0573_10890): CheR methyltransferase, SAM binding domain protein [K00575; EC 2.1.1.80]
- fliG (HMPREF0573_10865): flagellar motor switch protein FliG [K02410]
- fliM (HMPREF0573_10877): flagellar motor switch protein FliM [K02416]
- fliN (HMPREF0573_10878): flagellar motor switch protein FliN [K02417]
- HMPREF0573_10874: transporter, MotA/TolQ/ExbB proton channel family protein [K02556]
- HMPREF0573_10875: putative flagellar motor protein MotD [K02557]
